Glycine biosynthesis in Thermodesulfitimonas autotrophica

Class: Amino-acid biosynthesis. Proteins placed by automatic annotation (unreviewed entries).

Sub-pathway: glycine from L-serine
Step 1 of 1: glycine hydroxymethyltransferase (EC 2.1.2.1). Genes: glyA (EDD75_2080, A0A3N5B2G3)
  (6R)-5,10-methylene-5,6,7,8-tetrahydrofolate + glycine + H2O = (6S)-5,6,7,8-tetrahydrofolate + L-serine [RHEA:15481]
